# O-Antigen nucleotide sugar biosynthesis - Pseudomonas syringae pv. tomato DC3000
KEGG pathway pst00541
Organism: Pseudomonas syringae pv. tomato DC3000 (Prokaryotes > Bacteria > other Gammaproteobacteria > Pseudomonas)
Derived from the reference map by orthology, which does not show that the pathway is active here.
Class: Metabolism > Glycan biosynthesis and metabolism

## dTDP-L-Rha biosynthesis, Glc-1P => dTDP-L-Rha (module M00793, complete in this genome)
1. D-Glucose 1-phosphate => dTDP-glucose. dTTP + D-Glucose 1-phosphate <=> Diphosphate + dTDP-glucose (R02328, EC 2.7.7.24). Catalysed by glucose-1-phosphate thymidylyltransferase: rfbA (PSPTO_1079).
2. dTDP-glucose => dTDP-4-oxo-6-deoxy-D-glucose. dTDP-glucose <=> dTDP-4-oxo-6-deoxy-D-glucose + H2O (R06513, EC 4.2.1.46). Catalysed by dTDP-glucose 4,6-dehydratase: rfbB-1 (PSPTO_1081), rfbB-2 (PSPTO_5396).
3. dTDP-4-oxo-6-deoxy-D-glucose <=> dTDP-4-dehydro-beta-L-rhamnose (R06514, EC 5.1.3.13). Catalysed by dTDP-4-dehydrorhamnose 3,5-epimerase: rfbC-1 (PSPTO_1077), rfbC-2 (PSPTO_5397).
4. dTDP-4-dehydro-beta-L-rhamnose => dTDP-L-rhamnose. dTDP-L-rhamnose + NADP+ <=> dTDP-4-dehydro-beta-L-rhamnose + NADPH + H+ (R02777, EC 1.1.1.133). Catalysed by dTDP-4-dehydrorhamnose reductase: rfbD (PSPTO_1080), PSPTO_0677.

## UDP-QuiNAc biosynthesis, UDP-GlcNAc => UDP-QuiNAc (module M01009, complete in this genome)
1. UDP-N-acetyl-alpha-D-glucosamine => UDP-2-acetamido-4-dehydro-2,6-dideoxyglucose. UDP-N-acetyl-alpha-D-glucosamine <=> UDP-2-acetamido-4-dehydro-2,6-dideoxyglucose + H2O (R10266, EC 4.2.1.135). Catalysed by UDP-N-acetylglucosamine 4,6-dehydratase: wbpM (PSPTO_1756).
2. UDP-2-acetamido-4-dehydro-2,6-dideoxyglucose => UDP-2-acetamido-2,6-dideoxy-alpha-D-glucose. UDP-2-acetamido-4-dehydro-2,6-dideoxyglucose + NADPH + H+ <=> UDP-2-acetamido-2,6-dideoxy-alpha-D-glucose + NADP+ (R12556, EC 1.1.1.426). Catalysed by UDP-N-acetyl-alpha-D-quinovosamine dehydrogenase: PSPTO_1754. Alternatively: UDP-2-acetamido-4-dehydro-2,6-dideoxyglucose + NADH + H+ <=> UDP-2-acetamido-2,6-dideoxy-alpha-D-glucose + NAD+ (R12760, EC 1.1.1.426). Catalysed by UDP-N-acetyl-alpha-D-quinovosamine dehydrogenase: PSPTO_1754.

## GDP-D-Rha biosynthesis, GDP-Man => GDP-D-Rha (module M01018, complete in this genome)
1. GDP-mannose => GDP-4-dehydro-6-deoxy-D-mannose. GDP-mannose <=> GDP-4-dehydro-6-deoxy-D-mannose + H2O (R00888, EC 4.2.1.47). Catalysed by GDPmannose 4,6-dehydratase: gmd (PSPTO_1005).
2. GDP-4-dehydro-6-deoxy-D-mannose => GDP-6-deoxy-D-mannose. GDP-6-deoxy-D-mannose + NAD+ <=> GDP-4-dehydro-6-deoxy-D-mannose + NADH + H+ (R03397, EC 1.1.1.281). Catalysed by GDP-4-dehydro-6-deoxy-D-mannose reductase: PSPTO_1007. Alternatively: GDP-6-deoxy-D-mannose + NADP+ <=> GDP-4-dehydro-6-deoxy-D-mannose + NADPH + H+ (R03399, EC 1.1.1.281). Catalysed by GDP-4-dehydro-6-deoxy-D-mannose reductase: PSPTO_1007.

## Further reactions
- UDP-glucose => UDP-glucuronate. UDP-glucose + H2O + 2 NAD+ <=> UDP-glucuronate + 2 NADH + 2 H+ (R00286, EC 1.1.1.22). Catalysed by UDPglucose 6-dehydrogenase: PSPTO_2891, PSPTO_5585.
- CDP-4-dehydro-6-deoxy-D-glucose => CDP-4-dehydro-3,6-dideoxy-D-glucose. CDP-4-dehydro-3,6-dideoxy-D-glucose + NAD+ + H2O <=> CDP-4-dehydro-6-deoxy-D-glucose + NADH + H+ (R03391, EC 1.17.1.1). Catalysed by CDP-4-dehydro-6-deoxyglucose reductase, E3: PSPTO_5240.
- CDP-4-dehydro-6-deoxy-D-glucose => CDP-4-dehydro-3,6-dideoxy-D-glucose. CDP-4-dehydro-3,6-dideoxy-D-glucose + NADP+ + H2O <=> CDP-4-dehydro-6-deoxy-D-glucose + NADPH + H+ (R03392, EC 1.17.1.1). Catalysed by CDP-4-dehydro-6-deoxyglucose reductase, E3: PSPTO_5240.
- UDP-N-acetyl-alpha-D-glucosamine <=> UDP-N-acetyl-D-mannosamine (R00420, EC 5.1.3.14). Catalysed by UDP-N-acetylglucosamine 2-epimerase (non-hydrolysing): PSPTO_1196.
- D-Mannose 1-phosphate <=> GDP-mannose. GTP + D-Mannose 1-phosphate <=> Diphosphate + GDP-mannose (R00885, EC 2.7.7.13). Catalysed by mannose-1-phosphate guanylyltransferase / mannose-6-phosphate isomerase: algA (PSPTO_1232), PSPTO_3530.
- D-Glucose 1-phosphate <=> UDP-glucose. UTP + D-Glucose 1-phosphate <=> Diphosphate + UDP-glucose (R00289, EC 2.7.7.9). Catalysed by UTP--glucose-1-phosphate uridylyltransferase: galU (PSPTO_3113).
- N-Acetyl-alpha-D-glucosamine 1-phosphate => UDP-N-acetyl-alpha-D-glucosamine. UTP + N-Acetyl-alpha-D-glucosamine 1-phosphate <=> Diphosphate + UDP-N-acetyl-alpha-D-glucosamine (R00416, EC 2.7.7.23). Catalysed by bifunctional UDP-N-acetylglucosamine pyrophosphorylase / glucosamine-1-phosphate N-acetyltransferase: glmU (PSPTO_5597).

## Other genes on the map
- PSPTO_0678: NAD-dependent epimerase/dehydratase family protein [K01784; EC 5.1.3.2]
- galE (PSPTO_2900): UDP-glucose 4-epimerase [K01784; EC 5.1.3.2]
- glf (PSPTO_2898): UDP-galactopyranose mutase [K01854; EC 5.4.99.9]
- PSPTO_5586: capsular polysaccharide biosynthesis protein [K08679; EC 5.1.3.6]

## Modules complete in this genome
- CMP-KDO biosynthesis, ribulose-5P => CMP-KDO (M00063)
- dTDP-L-Rha biosynthesis, Glc-1P => dTDP-L-Rha (M00793)
- UDP-QuiNAc biosynthesis, UDP-GlcNAc => UDP-QuiNAc (M01009)
- GDP-D-Rha biosynthesis, GDP-Man => GDP-D-Rha (M01018)
